Tetrahydrofolate biosynthesis in Polynucleobacter arcticus

Class: Cofactor biosynthesis. Proteins placed by automatic annotation (unreviewed entries).

Sub-pathway: 7,8-dihydrofolate from 2-amino-4-hydroxy-6-hydroxymethyl-7,8-dihydropteridine diphosphate and 4-aminobenzoate
Step 1 of 2: dihydropteroate synthase (EC 2.5.1.15). Genes: folP (DN92_04770, A0A6M9PJ55)
  (7,8-dihydropterin-6-yl)methyl diphosphate + 4-aminobenzoate = 7,8-dihydropteroate + diphosphate [RHEA:19949]
Step 2 of 2: tetrahydrofolate synthase (EC 6.3.2.17); dihydrofolate synthase (EC 6.3.2.12). Genes: DN92_05335 (A0A6M9PNQ5)
  (6S)-5,6,7,8-tetrahydrofolyl-(gamma-L-Glu)(n) + L-glutamate + ATP = (6S)-5,6,7,8-tetrahydrofolyl-(gamma-L-Glu)(n+1) + ADP + phosphate + H(+) [RHEA:10580]
  7,8-dihydropteroate + L-glutamate + ATP = 7,8-dihydrofolate + ADP + phosphate + H(+) [RHEA:23584]
  10-formyltetrahydrofolyl-(gamma-L-Glu)(n) + L-glutamate + ATP = 10-formyltetrahydrofolyl-(gamma-L-Glu)(n+1) + ADP + phosphate + H(+) [RHEA:51904]
  (6R)-5,10-methylenetetrahydrofolyl-(gamma-L-Glu)(n) + L-glutamate + ATP = (6R)-5,10-methylenetetrahydrofolyl-(gamma-L-Glu)(n+1) + ADP + phosphate + H(+) [RHEA:51912]

Sub-pathway: 5,6,7,8-tetrahydrofolate from 7,8-dihydrofolate
Step 1 of 1: dihydrofolate reductase (EC 1.5.1.3). Genes: DN92_08105 (A0A6M9PE11)
  (6S)-5,6,7,8-tetrahydrofolate + NADP(+) = 7,8-dihydrofolate + NADPH + H(+) [RHEA:15009]

Not placed at a step:
Other members. Genes: folK (DN92_09100, A0A6M9PLB5)
